N(7)-methylguanine-tRNA biosynthesis in Vibrio eleionomae

Class: tRNA modification. Proteins placed by automatic annotation (unreviewed entries).

Member: tRNA (guanine(46)-N(7))-methyltransferase (EC 2.1.1.33). Genes: trmB (F9817_05695, A0A7X4RTY8)
  guanosine(46) in tRNA + S-adenosyl-L-methionine = N(7)-methylguanosine(46) in tRNA + S-adenosyl-L-homocysteine [RHEA:42708]
